Organism: Mucuna pruriens. Proteins placed by automatic annotation (unreviewed entries).

Sub-pathway: isopentenyl diphosphate from (R)-mevalonate
Step 1 of 3: mevalonate kinase (EC 2.7.1.36). Genes: CR513_01842 (A0A371IE51)
  (R)-mevalonate + ATP = (R)-5-phosphomevalonate + ADP + H(+) [RHEA:17065]

Not placed at a step:
Other members. Genes: GLCAK1 (CR513_43635, A0A371FDK3), PMK (CR513_07058, A0A371I0Z4)

Pathway: isopentenyl diphosphate biosynthesis via mevalonate pathway (isoprenoid biosynthesis) in Mucuna pruriens.
